Gut microbiome atlas model msp_0912: Galactose metabolism
Organism: unclassified Clostridiales 5 (metagenomic species pangenome msp_0912)
9 reactions.
The model file names no subsystems; reactions are grouped by the subsystem or pathway that their identifiers have in BiGG, VMH, KEGG or MetaCyc, so a group may be only a fragment of its pathway.

- UDP-glucose <=> UDP-galactose in the cytosol. UDPglucose 4-epimerase (EC 5.1.3.2), no gene assigned.
- UDP-glucose + D-Galactose 1-phosphate <=> UDP-galactose + Glucose-1-phosphate in the cytosol. UDPglucose:alpha-D-galactose-1-phosphate uridylyltransferase (EC 2.7.7.12), no gene assigned.
- H2O + Sucrose => D-Glucose + D-Fructose in the cytosol. alpha-D-Glucoside glucohydrolase (EC 3.2.1.20, 3.2.1.26, 3.2.1.48), no gene assigned.
- H2O + Melitose => D-Fructose + Melibiose in the cytosol. Raffinose fructohydrolase (EC 3.2.1.26), no gene assigned.
- ATP + D-Tagatose 6-phosphate => ADP + D-Tagatose 1,6-biphosphate in the cytosol. ATP:D-tagatose-6-phosphate 1-phosphotransferase (EC 2.7.1.11, 2.7.1.144, 2.7.1.145, 2.7.1.56), no gene assigned.
- ITP + D-Tagatose 6-phosphate <=> IDP + D-Tagatose 1,6-biphosphate in the cytosol. ITP:D-Tagatose 6-phosphate 1-phosphotransferase (EC 2.7.1.11), no gene assigned.
- CTP + D-Tagatose 6-phosphate => CDP + D-Tagatose 1,6-biphosphate in the cytosol. CTP:D-Tagatose 6-phosphate 1-phosphotransferase (EC 2.7.1.11), no gene assigned.
- UTP + D-Tagatose 6-phosphate => UDP + D-Tagatose 1,6-biphosphate in the cytosol. UTP:D-Tagatose 6-phosphate 1-phosphotransferase (EC 2.7.1.11), no gene assigned.
- H2O + Stachyose => D-Fructose + Manninotriose in the cytosol. Stachyose fructohydrolase (EC 3.2.1.26), no gene assigned.